EMBL GEMs Chitinivibrio alkaliphilus ACht1: Energy Metabolism
Organism: Chitinivibrio alkaliphilus ACht1
6 reactions and 9 genes.
The model file names no subsystems; reactions are grouped by the subsystem or pathway that their identifiers have in BiGG, VMH, KEGG or MetaCyc, so a group may be only a fragment of its pathway.

reaction | equation | compartment | EC | gene rule | PMID
Quinon:iron(III) oxidoreductase | 2 Fe3+ [extracellular space] + Ubiquinol [cytosol] → 2 Fe2+ [extracellular space] + 2 H+ [extracellular space] + Ubiquinone [cytosol] | several | - | - | -
NADH dehydrogenase | 3 H+ [cytosol] + NADH [cytosol] + Ubiquinone [cytosol] → NAD+ [cytosol] + 2 H+ [extracellular space] + Ubiquinol [cytosol] | several | - | WP_022636474.1 or WP_022637559.1 or WP_034636794.1 or WP_034636818.1 | -
Ferredoxin NADH linked hydrogenase | 3 H+ + NADH + Ferredoxin (reduced form 4:2) → 2 H2 + NAD+ + Ferredoxin (oxidized form 4:2) | cytosol | - | (WP_022636474.1 and WP_034636794.1 and WP_034636818.1) or (WP_022636545.1 and WP_022636648.1 and WP_034636794.1) | -
Ferredoxin NADPH linked hydrogenase | 2 H2 + NADP+ + Ferredoxin (oxidized form 4:2) ⇌ 3 H+ + NADPH + Ferredoxin (reduced form 4:2) | cytosol | - | WP_022636474.1 and WP_034636794.1 and WP_034636818.1 | -
Rubredoxin oxidoreductase | NADH + 2 Rubredoxin oxidized → H+ + NAD+ + 2 Rubredoxin reduced | cytosol | - | WP_022637245.1 and WP_022637375.1 | -
Rubredoxin oxygen reductase | 4 H+ + O2 + 4 Rubredoxin reduced → 2 H2O + 4 Rubredoxin oxidized | cytosol | - | WP_022636840.1 and WP_022637375.1 | -